MapMan bin: Lipid metabolism > glycerolipid biosynthesis > phosphatidate > plastidial phosphatidate biosynthesis > dihydroxyacetone phosphate reductase (SFD1)
Species: Sorghum bicolor
Database: MapMan bin assignment (PLAZA 5.0)
Identifier: 5.2.1.1.1
Parent bin: Lipid metabolism > glycerolipid biosynthesis > phosphatidate > plastidial phosphatidate biosynthesis

Genes assigned to this bin (1):
- LOC8078454 (glycerol-3-phosphate dehydrogenase [NAD(+)], chloroplastic)
